Organism: Aestuariivirga litoralis. Proteins placed by automatic annotation (unreviewed entries).

Member: anhydro-N-acetylmuramic acid kinase (EC 2.7.1.170). Genes: anmK (DK847_13380, A0A2W2ARD2)
  1,6-anhydro-N-acetyl-beta-muramate + ATP + H2O = N-acetyl-D-muramate 6-phosphate + ADP + H(+) [RHEA:24952]

Pathway: 1,6-anhydro-N-acetylmuramate degradation (amino-sugar metabolism) in Aestuariivirga litoralis.
